N(7)-methylguanine-tRNA biosynthesis in Lucilia cuprina

Class: tRNA modification. Proteins placed by automatic annotation (unreviewed entries).

Member: tRNA (guanine(46)-N(7))-methyltransferase (EC 2.1.1.33). Genes: FF38_01546 (A0A0L0CIZ5)
  guanosine(46) in tRNA + S-adenosyl-L-methionine = N(7)-methylguanosine(46) in tRNA + S-adenosyl-L-homocysteine [RHEA:42708]
Other members. Genes: FF38_00177 (A0A0L0BTK9)
